Type I hemidesmosome assembly

Organism: Gallus gallus
Source: Reactome R-GGA-446107; GO: hemidesmosome assembly (GO:0031581)

Inferred computationally, by protein orthology, from the curated human pathway; names of forms and residue numbers follow that pathway's proteins.

Evidence (PubMed): 16757171, 8020577, 18583123, 8939649

Part of: Cell junction organization

Steps in order:

(1) Interaction of Plectin with Integrin beta 4
Inputs: LOC107050955(1-4684) [cytosol] + Integrin alpha6beta4 [plasma membrane]
Outputs: Integrin alpha 6:beta 4:Plectin complex [plasma membrane]
Where:
  Integrin alpha6beta4 = complex of ITGA6(24-1130), ITGB4
  Integrin alpha 6:beta 4:Plectin complex = complex of LOC107050955(1-4684), Integrin alpha6beta4
Evidence (PubMed): 19242489, 9264458, 10525545, 14668477
Next: step 2

(2) BP180 interacts intracellularly with plectin and integrin beta4
Inputs: COL17A1(1-1497) + Integrin alpha 6:beta 4:Plectin complex
Outputs: Integrin alpha6:beta4:Plectin:BP180 complex
Location: plasma membrane
Where:
  Integrin alpha6:beta4:Plectin:BP180 complex = complex of COL17A1(1-1497), Integrin alpha 6:beta 4:Plectin complex
Evidence (PubMed): 12482924

(3) CD151 interacts with BP180 and the integrin alpha 6 subunit
Inputs: BP230:BP180:Plectin:integrin alpha 6 beta 4:Laminin 332 [plasma membrane] + CD151 [cytosol]
Outputs: CD151:BP230:BP180:Plectin:Integrin alpha 6 beta 4: Laminin [plasma membrane]
Where:
  BP230:BP180:Plectin:integrin alpha 6 beta 4:Laminin 332 = complex of BP230, Integrin alpha 6:beta 4:Plectin:BP180:Laminin-322 complex
  BP230 = any of DST
  Integrin alpha 6:beta 4:Plectin:BP180:Laminin-322 complex = complex of COL17A1(1-1497), Integrin alpha 6:beta 4:Plectin complex, Laminin-332
  Laminin-332 = complex of Ghost homologue of LAMA3, Ghost homologue of LAMB3, LOC121110182
  CD151:BP230:BP180:Plectin:Integrin alpha 6 beta 4: Laminin = complex of BP230:BP180:Plectin:integrin alpha 6 beta 4:Laminin 332, CD151
Evidence (PubMed): 10811835
Next: step 4

(4) BP230 interacts with keretin K5/K14
Inputs: Keratin 5/14 [cytosol] + CD151:BP230:BP180:Plectin:Integrin alpha 6 beta 4: Laminin [plasma membrane]
Outputs: Type II hemidesmosome [plasma membrane]
Where:
  Type II hemidesmosome = complex of Keratin 5/14, CD151:BP230:BP180:Plectin:Integrin alpha 6 beta 4: Laminin
Evidence (PubMed): 12802069

Members (7): CD151, COL17A1, DST, ITGA6, ITGB4, LOC107050955, LOC121110182